A KEGG organism pathway
Organism: Stigmatella aurantiaca (Prokaryotes > Bacteria > Myxococcota > Stigmatella)
Genes are placed on KEGG's reference pathway by orthology. The organism may not use every step.

## Interactions and regulation (reference wiring, genes placed by orthology)
  Key: -> activation, -| inhibition, => induced expression, =| repressed expression, --- binding, -+- dissociation, ..> indirect effect, -/- lost interaction, ... state change.
  iscS/STAUR_5127 [iscS] -> STAUR_5528 [TST]
  moaDE/STAUR_4523 [moaD]/STAUR_6962 [moaD] --- STAUR_4524 [moeB]/STAUR_6039 [moeZR]
  moaDE/STAUR_4523 [moaD]/STAUR_6962 [moaD] -> moaDE
  iscS/STAUR_5127 [iscS] -> STAUR_4524 [moeB]/STAUR_6039 [moeZR]

## Genes
  STAUR_5127: cysteine desulfurase [K04487; EC 2.8.1.7]
  iscS (STAUR_5813): Cysteine desulfurase [K04487; EC 2.8.1.7]
  STAUR_5528: Rhodanese domain protein [K01011; EC 2.8.1.1, 2.8.1.2]
  mnmA (STAUR_4022): tRNA-specific 2-thiouridylase MnmA [K00566; EC 2.8.1.13]
  moaA (STAUR_4688): Molybdenum cofactor biosynthesis protein MoaA [K03639; EC 4.1.99.22]
  STAUR_4523: ThiamineS family protein [K03636]
  STAUR_6962: ThiamineS family protein [K03636]
  moaDE (STAUR_3291): Molybdopterin converting factor, subunits 1/2 [K21142; EC 2.8.1.12]
  STAUR_4524: ThiFdomain/MoeZ/MoeB domain protein [K21029; EC 2.7.7.80]
  STAUR_6039: Rhodanese/MoeB/ThiF domain protein [K21147; EC 2.7.7.80, 2.7.7.-, 2.8.1.11, 2.8.1.-]
  moaC (STAUR_2778): Molybdenum cofactor biosynthesis protein [K03637; EC 4.6.1.17]

This pathway is Sulfur relay system - Stigmatella aurantiaca.
KEGG pathway sur04122
Class: Genetic Information Processing > Folding, sorting and degradation

Ubiquitin and ubiquitin-like proteins (Ubls) are signalling messengers that control many cellular functions, such as cell proliferation, apoptosis, and DNA repair. It is suggested that Ub-protein modification evolved from prokaryotic sulfurtransfer systems. Molybdenum cofactor (Moco) and thiamin are sulfur-containing cofactors whose biosynthesis includes a key sulfur transfer step that uses unique sulfur carrier proteins, MoaD and ThiS. Ubiquitin, MoaD, and ThiS are all structurally related proteins whose C-termini are activated through adenylation by homologous E1-like enzymes. s2T biosynthesis may share similar chemistry with Moco and thiamin synthesis. In Saccharomyces cerevisiae, Urm1 and Uba4 function as part of a ubl protein conjugation system, though they have sequence homology to bacterial sulfur-transfer enzymes and the ability to function in sulfur transfer.
